ABC transporters - Capnocytophaga leadbetteri
KEGG pathway clk02010
Organism: Capnocytophaga leadbetteri (Prokaryotes > Bacteria > Bacteroidota > Capnocytophaga)
Projected from a reference pathway through KEGG orthologs, so not all of it need apply to this organism.
Class: Environmental Information Processing > Membrane transport

The ATP-binding cassette (ABC) transporters form one of the largest known protein families, and are widespread in bacteria, archaea, and eukaryotes. They couple ATP hydrolysis to active transport of a wide variety of substrates such as ions, sugars, lipids, sterols, peptides, proteins, and drugs. The structure of a prokaryotic ABC transporter usually consists of three components; typically two integral membrane proteins each having six transmembrane segments, two peripheral proteins that bind and hydrolyze ATP, and a periplasmic (or lipoprotein) substrate-binding protein. Many of the genes for the three components form operons as in fact observed in many bacterial and archaeal genomes. On the other hand, in a typical eukaryotic ABC transporter, the membrane spanning protein and the ATP-binding protein are fused, forming a multi-domain protein with the membrane-spanning domain (MSD) and the nucleotide-binding domain (NBD).

## Interactions and regulation (reference wiring, genes placed by orthology)
  Molybdate is linked to the complex of CGC53_00795 [modC] + modB + modA (relation type not given).
  Lipoprotein is linked to the complex of CGC53_03200 [lolD] + CGC53_01820 [lolC_E_F]/CGC53_07195 [lolC_E_F] (relation type not given).
  Lipopolysaccharide is linked to the complex of lptB + CGC53_09965 [lptG] + CGC53_02895 [lptF] (relation type not given).
  Betaine/Choline/L-Proline is linked to the complex of CGC53_09285 [opuA] + CGC53_09290 [opuC] (relation type not given).
  Phospholipid is linked to the complex of CGC53_08885 [mlaF] + CGC53_01140 [mlaE] + CGC53_02215 [mlaD] (relation type not given).

## Genes
  CGC53_00705: ABC transporter [K18889]
  modA (CGC53_00785): molybdate ABC transporter substrate-binding protein [K02020]
  modB (CGC53_00790): molybdate ABC transporter permease subunit [K02018]
  CGC53_00795: spermidine/putrescine ABC transporter ATP-binding protein [K02017; EC 7.3.2.5]
  CGC53_01140: ABC transporter permease [K02066]
  CGC53_01820: transmembrane permease [K09808]
  CGC53_01985: cell division protein FtsX [K09811]
  CGC53_02215: ABC transporter substrate-binding protein [K02067]
  CGC53_02400: phosphonate ABC transporter ATP-binding protein [K09812]
  CGC53_02450: antibiotic ABC transporter ATP-binding protein [K11085; EC 7.5.2.6]
  lptB (CGC53_02495): ABC transporter ATP-binding protein [K06861; EC 7.5.2.5]
  CGC53_02895: permease [K07091]
  CGC53_03200: ABC transporter ATP-binding protein [K09810; EC 7.6.2.-]
  CGC53_07195: ABC transporter permease [K09808]
  CGC53_08150: antibiotic ABC transporter ATP-binding protein [K18890]
  CGC53_08885: ABC transporter ATP-binding protein [K02065]
  CGC53_09285: glycine/betaine ABC transporter ATP-binding protein [K05847; EC 7.6.2.9]
  CGC53_09290: glycine/betaine ABC transporter substrate-binding protein [K05845, K05846]
  CGC53_09965: hypothetical protein [K11720]

## Compounds on the reference map, across all species
Orthophosphate; L-Glutamate; D-Glucose; Heme; Manganese; Glycine; Zinc cation; L-Alanine; L-Lysine; L-Aspartate; Glutathione; Sulfate; L-Arginine; L-Glutamine; L-Serine; Copper; L-Ornithine; L-Phenylalanine; Urea; Nitrite; Sucrose; sn-Glycerol 3-phosphate; D-Fructose; Oligopeptide; Dipeptide; Choline; Glycerol; Biotin; D-Ribose; L-Leucine; Putrescine; L-Histidine; myo-Inositol; N-Acetyl-D-glucosamine; L-Proline; L-Amino acid; D-Mannose; Cobalt ion; D-Xylose; L-Valine; Cellobiose; L-Threonine; Maltose; Adenosine; Lactose; Nitrate; Taurine; Riboflavin; L-Arabinose; HCO3-; Nickel; Inosine; Uridine; Spermidine; Thiosulfate; Deoxyguanosine; D-Galacturonate; Lipopolysaccharide; Thiamine; Xylitol; Guanosine; Mannitol; L-Isoleucine; 5-Aminolevulinate; Pectate; Cytidine; Carnitine; L-Cystine; Raffinose; Erythritol; Deoxyuridine; Deoxyadenosine; Betaine; D-Sorbitol; D-Methionine; Phospholipid; Deoxycytidine; Choline sulfate; Cyclomaltodextrin; alpha,alpha-Trehalose; Orthophosphoric monoester; Hydroxyproline; Inositol 1-phosphate; 4-Trimethylammoniobutanoate; 4-Amino-5-hydroxymethyl-2-methylpyrimidine; Sodium cation; Cyanate; D-Allose; Phthalate; Xylobiose; Bacitracin; Chitobiose; Nopaline; D-Rhamnose; Xanthosine; Lipoprotein; Maltotriose; Maltodextrin; Oleandomycin; Isomaltotriose; Digalacturonate; 2-Aminoethylphosphonate; Galactose oligosaccharide; Methyl beta-D-galactoside; (E)-4-(Trimethylammonio)but-2-enoate; Octopine; Ciprofloxacin; Melibiose; Deoxyinosine; Vitamin B12; Fe(III)hydroxamate; Fe(III)dicitrate; Fe-enterobactin; Molybdate; Norfloxacin; Capsular polysaccharide; Lipo-oligosaccharide; Teichoic acid; Hemine; Sparfloxacin; Moxifloxacin; Polymyxin B; Colistin sulfate; Fe2+; Fe3+; Alkanesulfonate; Coelichelin; AI-2; Mannopine; Nickel(2+); N-Formyl-4-amino-5-aminomethyl-2-methylpyrimidine; alpha-1,5-L-Arabinobiose; alpha-1,5-L-Arabinotriose; alpha-1,5-L-Arabinotetraose; Aldotetraouronic acid; Tungstate; D-Galactofuranose; S-Methyl-L-cysteine; Maltotetraose
